# Phenylalanine, tyrosine and tryptophan biosynthesis - Moschus berezovskii (Chinese forest musk deer)
KEGG pathway mbez00400
Organism: Moschus berezovskii (Chinese forest musk deer) (Eukaryotes > Animals > Mammals > Artiodactyla)
Derived from the reference map by orthology, which does not show that the pathway is active here.
Class: Metabolism > Amino acid metabolism

## Reactions
Phenylpyruvate <=> L-Phenylalanine. L-Phenylalanine + 2-Oxoglutarate <=> Phenylpyruvate + L-Glutamate (R00694, EC 2.6.1.1, 2.6.1.5). Catalysed by tyrosine aminotransferase: TAT (129546933); aspartate aminotransferase, cytoplasmic: GOT1L1 (129549232), GOT1 (129555462); aspartate aminotransferase, mitochondrial: GOT2 (129547051).
3-(4-Hydroxyphenyl)pyruvate <=> L-Tyrosine. L-Tyrosine + 2-Oxoglutarate <=> 3-(4-Hydroxyphenyl)pyruvate + L-Glutamate (R00734, EC 2.6.1.1, 2.6.1.5). Catalysed by tyrosine aminotransferase: TAT; aspartate aminotransferase, cytoplasmic: GOT1L1, GOT1; aspartate aminotransferase, mitochondrial: GOT2.
L-Phenylalanine => Phenylpyruvate. L-Phenylalanine + H2O + Oxygen <=> Phenylpyruvate + Ammonia + Hydrogen peroxide (R00689, EC 1.4.3.2). Catalysed by L-amino-acid oxidase: 129540891, IL4I1 (129546518).
L-Phenylalanine => L-Tyrosine. Tetrahydrobiopterin + L-Phenylalanine + Oxygen <=> Dihydrobiopterin + L-Tyrosine + H2O (R01795, EC 1.14.16.1). Catalysed by phenylalanine-4-hydroxylase: PAH (129537058).
L-Tyrosine => 3-(4-Hydroxyphenyl)pyruvate. L-Tyrosine + H2O + Oxygen <=> 3-(4-Hydroxyphenyl)pyruvate + Ammonia + Hydrogen peroxide (R00729, EC 1.4.3.2). Catalysed by L-amino-acid oxidase: 129540891, IL4I1.
